L-homoserine biosynthesis

Organism: Ruegeria pomeroyi DSS-3
Source: RPOM246200Cyc 24.0 (computationally predicted pathway/genome database)

Reactions in order:
1. L-aspartate + ATP => L-aspartyl-4-phosphate + ADP (EC 2.7.2.4; ASPARTATEKIN-RXN)
   enzyme: aspartate kinase, encoded by SPO_RS15385
2. L-aspartyl-4-phosphate + NADPH + H+ => L-aspartate 4-semialdehyde + phosphate + NADP+ (EC 1.2.1.11; ASPARTATE-SEMIALDEHYDE-DEHYDROGENASE-RXN)
   enzyme: aspartate-semialdehyde dehydrogenase, encoded by SPO_RS10400, SPO_RS18830
3. L-aspartate 4-semialdehyde + NAD(P)H + H+ => L-homoserine + NAD(P)+ (EC 1.1.1.3; HOMOSERDEHYDROG-RXN)
   enzyme: homoserine dehydrogenase, encoded by SPO_RS08825

Genes (4): SPO_RS15385, SPO_RS10400, SPO_RS18830, SPO_RS08825

Identifier: HOMOSERSYN-PWY
Pathway class: Other Amino Acid Biosynthesis
Part of: superpathway of L-isoleucine biosynthesis I; superpathway of L-threonine biosynthesis; superpathway of L-methionine biosynthesis (by sulfhydrylation)
Linked pathways: L-aspartate -> L-aspartate biosynthesis
Evidence: computational
